Purine metabolism - Sporomusa paucivorans
KEGG pathway spax00230
Organism: Sporomusa paucivorans (Prokaryotes > Bacteria > other Bacillota > Sporomusa)
Derived from the reference map by orthology, which does not show that the pathway is active here.
Only part of this genome's gene assignments is listed here.
Class: Metabolism > Nucleotide metabolism

## Reactions
2-(Formamido)-N1-(5'-phosphoribosyl)acetamidine => Aminoimidazole ribotide. ATP + 2-(Formamido)-N1-(5'-phosphoribosyl)acetamidine <=> ADP + Orthophosphate + Aminoimidazole ribotide (R04208, EC 6.3.3.1). Catalysed by phosphoribosylformylglycinamidine cyclo-ligase: purM (SPX_12780).
IMP => Inosine. IMP + H2O <=> Inosine + Orthophosphate (R01126, EC 3.1.3.5). Catalysed by 5'-nucleotidase: SPX_23070.
AMP => Adenosine. AMP + H2O <=> Adenosine + Orthophosphate (R00183, EC 3.1.3.5). Catalysed by 5'-nucleotidase: SPX_23070.
GMP => Guanosine. GMP + H2O <=> Guanosine + Orthophosphate (R01227, EC 3.1.3.5). Catalysed by 5'-nucleotidase: SPX_23070.
D-Ribose 5-phosphate => 5-Phospho-alpha-D-ribose 1-diphosphate. ATP + D-Ribose 5-phosphate <=> AMP + 5-Phospho-alpha-D-ribose 1-diphosphate (R01049, EC 2.7.6.1). Catalysed by ribose-phosphate pyrophosphokinase: prs (SPX_01980).
dAMP <=> Deoxyadenosine. dAMP + H2O <=> Deoxyadenosine + Orthophosphate (R02088, EC 3.1.3.5). Catalysed by 5'-nucleotidase: SPX_23070.
Xanthosine 5'-phosphate => Xanthosine. Xanthosine 5'-phosphate + H2O <=> Xanthosine + Orthophosphate (R02719, EC 3.1.3.5). Catalysed by 5'-nucleotidase: SPX_23070.
dGMP <=> Deoxyguanosine. dGMP + H2O <=> Deoxyguanosine + Orthophosphate (R01968, EC 3.1.3.5). Catalysed by 5'-nucleotidase: SPX_23070.
Sulfate => Adenylyl sulfate. ATP + Sulfate <=> Diphosphate + Adenylyl sulfate (R00529, EC 2.7.7.4). Catalysed by sulfate adenylyltransferase subunit 2: cysD (SPX_08160).

## Modules complete in this genome
PRPP biosynthesis, ribose-5P => PRPP (M00005)
